A KEGG organism pathway
Organism: Pestalotiopsis fici (Eukaryotes > Fungi > Ascomycetes > Sordariomycetes)
Projected from a reference pathway through KEGG orthologs, so not all of it need apply to this organism.

Genes
* PFICI_05731: hypothetical protein [K11462]
* PFICI_10711: Histone acetyltransferase type B subunit 2 [K10752]
* PFICI_14638: Ubiquitin-conjugating enzyme [K06689; EC 2.3.2.23]
* PFICI_08314: hypothetical protein [K11838; EC 3.4.19.12]
* PFICI_01538: Casein kinase II subunit beta-2 [K03115]
* PFICI_10425: Casein kinase II subunit beta-1 [K03115]
* PFICI_15162: hypothetical protein [K11805]
* PFICI_10544: Pre-rRNA-processing protein IPI1 [K14827]
* PFICI_01856: hypothetical protein [K14963]
* PFICI_13548: hypothetical protein [K06067; EC 3.5.1.98]

The pathway described above: Polycomb repressive complex - Pestalotiopsis fici
KEGG pathway pfy03083
Class: Genetic Information Processing > Chromosome
